Activation of PKB

Organism: Bos taurus
Source: Reactome R-BTA-165158; GO: positive regulation of phosphatidylinositol 3-kinase/protein kinase B signal transduction (GO:0051897)

Inferred computationally, by protein orthology, from the curated human pathway; names of forms and residue numbers follow that pathway's proteins.

Parent pathway: PI3K Cascade

Evidence (PubMed): 8645147, 15784165, 9079675, 10421571, 9395488, 8978681

Steps in order:

Reaction 1: PDPK1 binds PIP3
Equation: PDPK1 + PIP3 => PDPK1:PIP3
Takes place in: plasma membrane
Where:
  PIP3 = 1-phosphatidyl-1D-myo-inositol 3,4,5-trisphosphate(7-)
  PDPK1:PIP3 = complex of PDPK1, PIP3
Evidence (PubMed): 9895304, 9637919
Follows, from another pathway: PI3K-containing complexes phosphorylate PIP2 to PIP3 (in PI3K Cascade)
Leads to: step 3

Reaction 2: AKT2 binds PIP3
Equation: AKT2:THEM4,TRIB3 [cytosol] + PIP3 [plasma membrane] => AKT2:PIP3 [plasma membrane] + THEM4,TRIB3 [cytosol]
Where:
  AKT2:THEM4,TRIB3 = complex of THEM4,TRIB3, AKT2
  THEM4,TRIB3 = any of THEM4, TRIB3
  AKT2:PIP3 = complex of AKT2, PIP3
Evidence (PubMed): 12791994, 9445477, 8645147, 9679957, 11598301
Follows, from another pathway: PI3K-containing complexes phosphorylate PIP2 to PIP3 (in PI3K Cascade)
Leads to: step 3

Reaction 3: PDPK1 phosphorylates AKT2
Equation: AKT2:PIP3 [plasma membrane] + 2 ATP [cytosol] => 2 ADP [cytosol] + p-T309,S474-AKT2:PIP3 [plasma membrane]
Catalysed by: PDPK1:PIP3 [plasma membrane], protein serine/threonine kinase activity (EC 2.7.11.-)
Where:
  p-T309,S474-AKT2:PIP3 = complex of PIP3, phospho-AKT2
  phospho-AKT2: with O-phospho-L-threonine at 309, O-phospho-L-serine at 474
Evidence (PubMed): 9228007, 15890450, 9094314

Genes (4): AKT2, PDPK1, THEM4, TRIB3